Regulon: Tp3g10890 targets
Species: Thellungiella parvula
Database: PlantRegMap
Method: promoter motif matches that lie in conserved elements or pass the FunTFBS conservation filter

Targets with a functional binding site (FunTFBS) (14):
Tp1g17300, Tp2g26250, Tp3g01900, Tp3g04520, Tp4g02980, Tp4g08390, Tp4g23960, Tp5g12920, Tp5g27970, Tp6g04750, Tp7g09390, Tp7g16310, Tp7g16690, Tp7g16700

Targets with a motif in a conserved element (70):
Tp1g04060, Tp1g04570, Tp1g08370, Tp1g13530, Tp1g15800, Tp1g17500, Tp1g17790, Tp1g18360, Tp1g18680, Tp1g19930, Tp1g20410, Tp1g22660, Tp1g23970, Tp1g24290, Tp1g25560, Tp1g28530, Tp1g34360, Tp2g03830, Tp2g05690, Tp2g14630, Tp2g21110, Tp2g25560, Tp3g03380, Tp3g03530, Tp3g03920,
Tp3g04530, Tp3g15990, Tp3g19420, Tp3g33030, Tp3g33910, Tp4g01570, Tp4g03260, Tp4g04430, Tp4g10820, Tp4g11860, Tp4g13230, Tp4g22110, Tp4g24950, Tp5g02920, Tp5g03920, Tp5g05060, Tp5g06270, Tp5g07030, Tp5g07740, Tp5g09960, Tp5g10500, Tp5g13360, Tp5g23340, Tp5g26780, Tp5g30020,
Tp5g30360, Tp6g03830, Tp6g04130, Tp6g07300, Tp6g14100, Tp6g24260, Tp6g25470, Tp6g25700, Tp6g25710, Tp6g33560, Tp6g33910, Tp7g02660, Tp7g12310, Tp7g17980, Tp7g18250, Tp7g21940, Tp7g22580, Tp7g33360, Tp7g34800, Tp7g34900
